Fatty acids biosynthesis in Halomarina sp. BCD28

Genome GCF_024227715.1 (Euryarchaeota); 5 of 15 orthologous groups present.

- FabG, 3-oxoacyl-[acyl-carrier-protein] reductase (COG1028; EC 1.1.1.100): NKG96_RS01445 (WP_254538169.1, 246 aa), NKG96_RS02370 (WP_254536857.1, 284 aa), NKG96_RS02540 (WP_254536888.1, 253 aa), NKG96_RS03115 (WP_254536996.1, 251 aa), NKG96_RS04000 (WP_254537169.1, 245 aa), NKG96_RS05450 (WP_254537458.1, 257 aa), NKG96_RS07175 (WP_254537833.1, 255 aa), NKG96_RS07970 (WP_254538002.1, 259 aa), NKG96_RS08000 (WP_254538008.1, 258 aa), NKG96_RS08090 (WP_254538026.1, 268 aa), NKG96_RS08095 (WP_254538027.1, 265 aa), NKG96_RS08430 (WP_254538092.1, 247 aa), NKG96_RS11495 (WP_254535080.1, 238 aa), NKG96_RS13010 (WP_254535403.1, 235 aa), NKG96_RS14215 (WP_254535656.1, 257 aa), NKG96_RS14615 (WP_254535825.1, 135 aa), NKG96_RS17330 (WP_254538386.1, 264 aa), NKG96_RS17795 (WP_254538488.1, 299 aa), NKG96_RS17825 (WP_254538496.1, 258 aa), NKG96_RS17840 (WP_254538502.1, 247 aa), NKG96_RS18330 (WP_254538227.1, 257 aa), NKG96_RS18335 (WP_254538228.1, 283 aa), NKG96_RS18365 (WP_254538234.1, 249 aa), NKG96_RS18715 (WP_254538302.1, 263 aa), NKG96_RS18735 (WP_254538306.1, 262 aa), NKG96_RS19600 (WP_254538774.1, 234 aa)
- PaaJ, Acetyl-CoA acetyltransferase (COG0183; EC 2.3.1.9): NKG96_RS05295 (WP_254537428.1, 384 aa), NKG96_RS05760 (WP_254537523.1, 390 aa), NKG96_RS08445 (WP_254538094.1, 384 aa), NKG96_RS09145 (WP_254534624.1, 389 aa), NKG96_RS09450 (WP_254534694.1, 410 aa), NKG96_RS10880 (WP_254534957.1, 388 aa), NKG96_RS16160 (WP_254536204.1, 376 aa), NKG96_RS17775 (WP_254538485.1, 378 aa), NKG96_RS17910 (WP_254538518.1, 392 aa), NKG96_RS18000 (WP_254538542.1, 384 aa), NKG96_RS18295 (WP_254538220.1, 386 aa), NKG96_RS18320 (WP_254538225.1, 383 aa)
- FadB, 3-hydroxyacyl-CoA dehydrogenase (COG1250; EC 1.1.1.35): NKG96_RS02075 (WP_254536802.1, 318 aa), NKG96_RS05720 (WP_254537514.1, 286 aa), NKG96_RS07265 (WP_254537852.1, 652 aa), NKG96_RS11320 (WP_254535046.1, 655 aa), NKG96_RS17290 (WP_254538378.1, 246 aa), NKG96_RS17800 (WP_254538490.1, 284 aa), NKG96_RS18010 (WP_254538546.1, 399 aa)
- CaiD, Enoyl-CoA hydratase/carnithine racemase (COG1024; EC 4.2.1.17;EC 4.2.1.149): NKG96_RS03850 (WP_254537138.1, 243 aa), NKG96_RS05700 (WP_254537510.1, 262 aa), NKG96_RS07215 (WP_254537841.1, 265 aa), NKG96_RS07265 (WP_254537852.1, 652 aa), NKG96_RS10900 (WP_254534961.1, 256 aa), NKG96_RS11320 (WP_254535046.1, 655 aa), NKG96_RS13325 (WP_254535471.1, 264 aa), NKG96_RS16400 (WP_254536247.1, 262 aa), NKG96_RS16650 (WP_254536292.1, 262 aa), NKG96_RS17310 (WP_254538382.1, 265 aa), NKG96_RS17325 (WP_254538385.1, 252 aa), NKG96_RS17370 (WP_254538395.1, 257 aa), NKG96_RS17760 (WP_254538479.1, 263 aa), NKG96_RS17805 (WP_254538491.1, 145 aa), NKG96_RS17830 (WP_254538498.1, 218 aa), NKG96_RS17920 (WP_254538521.1, 260 aa), NKG96_RS18325 (WP_254538226.1, 267 aa), NKG96_RS18395 (WP_254538240.1, 263 aa), NKG96_RS18440 (WP_254538249.1, 262 aa)
- CaiA, Acyl-CoA dehydrogenase (COG1960; EC 1.3.99.-): NKG96_RS05735 (WP_254537517.1, 380 aa), NKG96_RS06145 (WP_254537610.1, 380 aa), NKG96_RS07045 (WP_254537807.1, 385 aa), NKG96_RS07095 (WP_254537817.1, 594 aa), NKG96_RS07225 (WP_254537844.1, 379 aa), NKG96_RS08080 (WP_254538024.1, 407 aa), NKG96_RS08140 (WP_254538036.1, 402 aa), NKG96_RS08660 (WP_254534527.1, 384 aa), NKG96_RS11325 (WP_254535048.1, 384 aa), NKG96_RS11915 (WP_254535171.1, 402 aa), NKG96_RS12015 (WP_254535191.1, 373 aa), NKG96_RS12520 (WP_254535288.1, 376 aa), NKG96_RS17045 (WP_254536366.1, 387 aa), NKG96_RS17780 (WP_254538486.1, 387 aa), NKG96_RS17850 (WP_254538504.1, 383 aa), NKG96_RS17900 (WP_254538515.1, 396 aa), NKG96_RS17915 (WP_254538519.1, 378 aa), NKG96_RS17925 (WP_254538522.1, 401 aa), NKG96_RS17940 (WP_254538525.1, 379 aa), NKG96_RS17990 (WP_254538539.1, 416 aa), NKG96_RS18080 (WP_254538568.1, 398 aa), NKG96_RS18310 (WP_254538223.1, 388 aa), NKG96_RS18315 (WP_254538224.1, 412 aa), NKG96_RS18455 (WP_254538252.1, 410 aa), NKG96_RS18695 (WP_254538299.1, 422 aa)
Not found in this genome: AccA (COG0825), AccB (COG0511), AccC (COG0439), AccD (COG0777), FabD (COG0331), FabH (COG0332), FabA (COG0764), FabI (COG0623), FabB (COG0304), AcpP (COG0236)
